Citrulline biosynthesis

Organism: Synechocystis sp. PCC 6803
Source: Plant Reactome R-SPC-1119495; GO: L-citrulline biosynthetic process (GO:0019240)

Inferred computationally, by protein orthology, from the curated rice pathway; names of forms and residue numbers follow that pathway's proteins.

Part of: Amino acid biosynthesis

Steps in order:

Step 1. Glutaminase
Reaction: L-Gln + H2O -> L-Glu + NH3
Takes place in: cytosol
Catalysed by: carA, glutaminase activity (EC 3.5.1.2)
Where:
  L-Gln = L-glutamine zwitterion
  L-Glu = L-glutamate(1-)
Followed by: step 2

Step 2. glutamate 5-kinase
Reaction: L-Glu + ATP -> L-glutamate-5-phosphate + ADP
Takes place in: cytosol
Catalysed by: proA1, glutamate 5-kinase activity (EC 2.7.2.11)
Where:
  L-glutamate-5-phosphate = L-gamma-glutamyl phosphate
Followed by: step 3

Step 3. glutamate-5-semialdehyde dehydrogenase
Reaction: L-glutamate-5-phosphate + NADPH + H+ -> L-Glu5S + Pi + NADP+
Takes place in: cytosol
Catalysed by: proA1, glutamate-5-semialdehyde dehydrogenase (NADP+) activity (EC 1.2.1.41)
Where:
  L-Glu5S = L-glutamic 5-semialdehyde zwitterion

Step 4. arginase
Reaction: L-Arg + H2O -> L-Orn + Urea
Takes place in: cytosol
Catalysed by: Homologues of arginase (LOC_Os04g01590), arginase activity (EC 3.5.3.1)
Where:
  L-Arg = L-argininium(1+)
  L-Orn = L-ornithinium(1+)
  Homologues of arginase (LOC_Os04g01590) = any of gdmH, speB1
Follows, from another pathway: Synthesis of Arginine from L-argininosuccinate (in Citrulline-nitric oxide cycle)
Followed by: step 5
Leads on, in another pathway, to: ornithine carbamoyltransferase (in Proline biosynthesis V (from arginine)); Conversion of L-Ornithine to L-citrulline (in Arginine biosynthesis)

Step 5. ornithine carbamoyltransferase (L-ornithine to L-citrulline)
Reaction: L-Orn + CAP -> L-Cit + Pi
Takes place in: cytosol
Where:
  CAP = carbamoyl phosphate(2-)
  L-Cit = L-citrulline zwitterion
Follows, from another pathway: Synthesis of L-Ornithine catalyzed by acetyltransferase (in Arginine biosynthesis)

Genes (4): carA, gdmH, proA1, speB1